Organism: Bifidobacterium tissieri. Proteins placed by automatic annotation (unreviewed entries).

Sub-pathway: coproporphyrinogen-III from 5-aminolevulinate
Step 1 of 4: porphobilinogen synthase (EC 4.2.1.24). Genes: BTIS_1283 (A0A261FEM6)
  2 5-aminolevulinate = porphobilinogen + 2 H2O + H(+) [RHEA:24064]

Pathway: protoporphyrin-IX biosynthesis (porphyrin-containing compound metabolism) in Bifidobacterium tissieri.
